Multibacillary Leprosy
Mus musculus, Rat Genome Database disease ontology annotations

A form of LEPROSY classified by the World Health Organization for the purpose of treatment, based on clinical manifestations and skin smear results. Patients with multibacillary leprosy have six or more lesions with or without positive skin smear results for the causative agent MYCOBACTERIUM LEPRAE. Multibacillary leprosy encompasses borderline lepromatous, midborderline, and lepromatous leprosy.

Identifier: DOID:9005723
Synonyms: Borderline Lepromatous; Midborderline Lepromatous; Multibacillary Leprosies
Parent terms: is a leprosy
Evidence codes: ISO sequence orthology

Genes annotated directly (4):
- Chit1 (chitinase 1): ISO PMID:19307157
- Ggt1 (gamma-glutamyltransferase 1): ISO PMID:1680936
- H2-Eb1 (histocompatibility 2, class II antigen E beta): ISO PMID:20353806
- Slc11a1 (solute carrier family 11 (proton-coupled divalent metal ion transporters), member 1): ISO PMID:11791966

Shown not to apply (1):
- Il17f (interleukin 17F): no association, ISO PMID:25431761
